L-lysine biosynthesis via DAP pathway in Phorcysia thermohydrogeniphila

Class: Amino-acid biosynthesis. Proteins placed by automatic annotation (unreviewed entries).

Sub-pathway: (S)-tetrahydrodipicolinate from L-aspartate
Step 1 of 4: aspartate kinase (EC 2.7.2.4). Genes: CLV27_1392 (A0A4R1G9K4)
  L-aspartate + ATP = 4-phospho-L-aspartate + ADP [RHEA:23776]
Step 2 of 4: aspartate-semialdehyde dehydrogenase (EC 1.2.1.11). Genes: asd (CLV27_1469, A0A4R1G9R2)
  L-aspartate 4-semialdehyde + phosphate + NADP(+) = 4-phospho-L-aspartate + NADPH + H(+) [RHEA:24284]
Step 3 of 4: 4-hydroxy-tetrahydrodipicolinate synthase (EC 4.3.3.7). Genes: dapA (CLV27_1298, A0A4R1GB99)
  L-aspartate 4-semialdehyde + pyruvate = (2S,4S)-4-hydroxy-2,3,4,5-tetrahydrodipicolinate + H2O + H(+) [RHEA:34171]
Step 4 of 4: 4-hydroxy-tetrahydrodipicolinate reductase (EC 1.17.1.8). Genes: dapB (CLV27_1300, A0A4R1GB71)
  (S)-2,3,4,5-tetrahydrodipicolinate + NAD(+) + H2O = (2S,4S)-4-hydroxy-2,3,4,5-tetrahydrodipicolinate + NADH + H(+) [RHEA:35323]
  (S)-2,3,4,5-tetrahydrodipicolinate + NADP(+) + H2O = (2S,4S)-4-hydroxy-2,3,4,5-tetrahydrodipicolinate + NADPH + H(+) [RHEA:35331]

Sub-pathway: DL-2,6-diaminopimelate from LL-2,6-diaminopimelate
Step 1 of 1: diaminopimelate epimerase (EC 5.1.1.7). Genes: dapF (CLV27_0500, A0A4R1GEN7)
  (2S,6S)-2,6-diaminopimelate = meso-2,6-diaminopimelate [RHEA:15393]

Sub-pathway: L-lysine from DL-2,6-diaminopimelate
Step 1 of 1: diaminopimelate decarboxylase (EC 4.1.1.20). Genes: lysA (CLV27_1513, A0A4R1GAF6)
  meso-2,6-diaminopimelate + H(+) = L-lysine + CO2 [RHEA:15101]
